Clusters of the STRING functional association network
Organism: Citrus sinensis
Each line gives the genes, then the name.

A0A067CZ03, A0A067D238, A0A067D868, A0A067DAN9, A0A067DCV9, A0A067DDL0, A0A067DDR5, A0A067DF51, A0A067DIB8, A0A067DMZ0, A0A067DNP6, A0A067DP86, A0A067DPJ3, A0A067DPR7, A0A067DVA0, A0A067DXQ4, A0A067E3N0, A0A067E5S8, A0A067E779, A0A067E886, A0A067EDV6, A0A067ELA0, A0A067EP02, A0A067ERQ7, A0A067ET30, A0A067EV97, A0A067EXU7, A0A067F2Z9, A0A067F6A1, A0A067FEY1, A0A067FKG6, A0A067FKX8, BS1, A0A067FNY6, A0A067G1R5, A0A067G4D0, A0A067GBF4, A0A067GBS8, A0A067GSL2, A0A067H380, A0A067H7D7 -> Mixed, incl. Protein SIEVE ELEMENT OCCLUSION, and Protein import into chloroplast stroma
A0A067CZ03, A0A067D238, A0A067DAN9, A0A067DCV9, A0A067DDL0, A0A067DDR5, A0A067DF51, A0A067DIB8, A0A067DMZ0, A0A067DNP6, A0A067DP86, A0A067DPJ3, A0A067DVA0, A0A067DXQ4, A0A067E3N0, A0A067E779, A0A067E886, A0A067EDV6, A0A067ERQ7, A0A067ET30, A0A067EV97, A0A067EXU7, A0A067F2Z9, A0A067F6A1, A0A067FEY1, A0A067FKG6, A0A067FKX8, BS1, A0A067FNY6, A0A067G1R5, A0A067G4D0, A0A067GBF4, A0A067GBS8, A0A067GSL2, A0A067H7D7 -> Mixed, incl. Protein SIEVE ELEMENT OCCLUSION, and Protein import into chloroplast stroma
A0A067CZ03, A0A067D238, A0A067DAN9, A0A067DCV9, A0A067DDR5, A0A067DF51, A0A067DIB8, A0A067DMZ0, A0A067DNP6, A0A067DP86, A0A067DVA0, A0A067E3N0, A0A067E779, A0A067E886, A0A067EDV6, A0A067ERQ7, A0A067ET30, A0A067F2Z9, A0A067F6A1, A0A067FKG6, A0A067FKX8, A0A067FNY6, A0A067G1R5, A0A067GBF4, A0A067GBS8, A0A067GSL2 -> Mixed, incl. Protein SIEVE ELEMENT OCCLUSION, and Protein import into chloroplast stroma
A0A067CZ03, A0A067DDR5, A0A067DF51, A0A067DIB8, A0A067DMZ0, A0A067DNP6, A0A067DP86, A0A067EDV6, A0A067ERQ7, A0A067F6A1, A0A067FKG6, A0A067FKX8, A0A067FNY6, A0A067G1R5, A0A067GBF4, A0A067GBS8, A0A067GSL2 -> Mixed, incl. Protein SIEVE ELEMENT OCCLUSION, and Phospholipid methyltransferase
A0A067DDR5, A0A067DNP6, A0A067DP86, A0A067EDV6, A0A067ERQ7, A0A067FKG6, A0A067FNY6, A0A067G1R5, A0A067GBF4, A0A067GBS8 -> Mixed, incl. Sieve element occlusion C-terminus, and Phospholipid methyltransferase
A0A067DDR5, A0A067DP86, A0A067ERQ7, A0A067FKG6, A0A067G1R5 -> Mixed, incl. Pectin methyltransferase CGR2/3, and Sieve element occlusion C-terminus
A0A067D1X9, A0A067DGJ6, A0A067E4Z6, A0A067E5D2, A0A067FTT0 -> Mixed, incl. Forkhead associated domain, and U2 snRNP
A0A067D238, A0A067DCV9, A0A067DVA0, A0A067E3N0, A0A067ET30 -> m-AAA complex, and Protein import into chloroplast stroma
A0A067DPJ3, A0A067FEY1, BS1, A0A067G4D0, A0A067H7D7 -> Mixed, incl. Root cap, and Coactivator CBP, KIX domain superfamily
A0A067D1K0, A0A067D1K1, A0A067E2T4, A0A067F481, A0A067GF60 -> PAR1, and Rapid ALkalinization Factor
A0A067E115, A0A067EBL8, A0A067EQQ0, A0A067F4F9, A0A067G7Y6, A0A067GFT6 -> Mixed, incl. Root cap, and Domain of unknown function (DUF3475)
A0A067DSN4, A0A067DUN5, A0A067E0S8, A0A067E8S4, A0A067EXB9, A0A067GGT4, A0A067HDC2 -> Mixed, incl. Protein of unknown function DUF1442, and Kunitz inhibitor STI-like superfamily
A0A067DFH9, A0A067DHH0, A0A067DUW5, A0A067E2V1, A0A067E4G1, A0A067EG92, A0A067EP09, A0A067EPY5, A0A067FMX4, A0A067FWR8, A0A067FXA4, A0A067G8Z1, A0A067GCM9, A0A067GR34, A0A067GSZ0, A0A067H2T1 -> Mostly uncharacterized, incl. Protein NDR1-like, and Uncharacterized protein At5g23160-like
A0A067DHH0, A0A067DUW5, A0A067E4G1, A0A067EG92, A0A067EP09, A0A067FMX4, A0A067FXA4, A0A067G8Z1, A0A067GR34, A0A067GSZ0, A0A067H2T1 -> Mostly uncharacterized, incl. Uncharacterized protein At5g23160-like, and Alcohol dehydrogenase transcription factor Myb/SANT-like
A0A067DUW5, A0A067E4G1, A0A067FMX4, A0A067GR34, A0A067GSZ0, A0A067H2T1 -> Mixed, incl. Proline-rich nuclear receptor coactivator motif, and Translation repressor activity
A0A067DFH9, A0A067E2V1, A0A067EPY5, A0A067FWR8, A0A067GCM9 -> Mixed, incl. Protein BRANCHLESS TRICHOME-like, and Protein NDR1-like
A0A067CZR9, A0A067DLM6, A0A067DPR2, A0A067DWY8, A0A067E3A0, A0A067EE77, A0A067EY15, A0A067EZ08, A0A067F0S1, A0A067F3R0, A0A067FA12, A0A067FAT7, A0A067FE17, A0A067FF54, A0A067FL78, A0A067GIE5, A0A067GPA6, A0A067GU30 -> Mostly uncharacterized, incl. Uncharacterized protein At3g49055-like, and Synthesis of Lipoxins (LX)
A0A067CZR9, A0A067DLM6, A0A067DWY8, A0A067E3A0, A0A067EY15, A0A067EZ08, A0A067FA12, A0A067FE17, A0A067FF54, A0A067FL78, A0A067GIE5 -> Mostly uncharacterized, incl. Synthesis of Lipoxins (LX), and Transmembrane protein DDB_G0292058-like
A0A067CZR9, A0A067DLM6, A0A067E3A0, A0A067FE17, A0A067FL78, A0A067GIE5 -> Mixed, incl. Pepsin-like domain, plant, and Cortical microtubule organization
A0A067DWY8, A0A067EY15, A0A067EZ08, A0A067FA12, A0A067FF54 -> Mixed, incl. Synthesis of Lipoxins (LX), and Transmembrane protein DDB_G0292058-like
A0A067D4D3, A0A067D5B1, A0A067D844, A0A067DAE1, A0A067DEG9, A0A067DG63, A0A067DG71, A0A067DGG9, A0A067DGS9, A0A067DIR7, A0A067DKC9, A0A067DKY2, A0A067DLD4, A0A067DQX7, A0A067E075, A0A067E0N8, A0A067E198, A0A067E701, A0A067EDL9, A0A067EMB1, A0A067ERP8, A0A067F042, A0A067FAW4, A0A067FF43, A0A067FHB8, A0A067FKJ7, A0A067FPJ6, A0A067FPL3, A0A067FQD1, A0A067FVY1, A0A067G1A7, A0A067G1F7, A0A067GKW2, A0A067GM91, A0A067GMH5, A0A067GUW7, A0A067GWD1, A0A067GYX4, A0A067H8D9, A0A067HFD3 -> Mixed, incl. Response to sodium phosphate, and O-acyltransferase WSD1-like
A0A067D4D3, A0A067D844, A0A067DAE1, A0A067DG63, A0A067DGG9, A0A067DIR7, A0A067DLD4, A0A067E075, A0A067E0N8, A0A067E198, A0A067E701, A0A067EDL9, A0A067EMB1, A0A067ERP8, A0A067F042, A0A067FAW4, A0A067FHB8, A0A067FKJ7, A0A067FPJ6, A0A067FPL3, A0A067FQD1, A0A067FVY1, A0A067G1A7, A0A067GWD1, A0A067H8D9, A0A067HFD3 -> Mixed, incl. Response to sodium phosphate, and Domain of unknown function DUF4005
A0A067D4D3, A0A067D844, A0A067DAE1, A0A067DGG9, A0A067DIR7, A0A067DLD4, A0A067E075, A0A067E0N8, A0A067E701, A0A067EDL9, A0A067ERP8, A0A067F042, A0A067FPJ6, A0A067FVY1, A0A067HFD3 -> Mixed, incl. Response to sodium phosphate, and Putative transcription factor GTE, bromodomain
A0A067D844, A0A067DAE1, A0A067DLD4, A0A067E0N8, A0A067E701 -> Response to sodium phosphate, and Apoplast
A0A067D4D3, A0A067E075, A0A067EDL9, A0A067F042, A0A067FPJ6, A0A067FVY1, A0A067HFD3 -> Mixed, incl. Putative transcription factor GTE, bromodomain, and Response to sodium phosphate
A0A067DG63, A0A067E198, A0A067EMB1, A0A067FAW4, A0A067FHB8, A0A067FKJ7, A0A067FPL3, A0A067FQD1, A0A067G1A7, A0A067GWD1, A0A067H8D9 -> Mostly uncharacterized, incl. Protein of unknown function (DUF1442), and Ferric-chelate reductase (NADH) activity
A0A067EMB1, A0A067FPL3, A0A067G1A7, A0A067GWD1, A0A067H8D9 -> Mixed, incl. Protein of unknown function (DUF1442), and Ferric-chelate reductase (NADH) activity
A0A067D5B1, A0A067DEG9, A0A067DG71, A0A067DGS9, A0A067DKC9, A0A067DKY2, A0A067DQX7, A0A067FF43, A0A067G1F7, A0A067GKW2, A0A067GM91, A0A067GMH5, A0A067GUW7, A0A067GYX4 -> Mixed, incl. O-acyltransferase WSD1-like, and RF2-like transcription factor, bZIP domain
A0A067DEG9, A0A067DKC9, A0A067GKW2, A0A067GM91, A0A067GMH5 -> Mixed, incl. Wax ester synthase-like Acyl-CoA acyltransferase domain, and Regulation of cytokinesis
A0A067DKY2, A0A067FF43, A0A067G1F7, A0A067GUW7, A0A067GYX4 -> Mixed, incl. Uncharacterized protein At4g06598-like, and Cadmium ion homeostasis
A0A067DD01, A0A067DFU6, A0A067DTV0, A0A067EFC4, A0A067EUE5, A0A067EXH4, A0A067FND2, A0A067FTC1, A0A067FTG1, A0A067FU45, A0A067GKT9, A0A067GTZ1, A0A067GW89, A0A067GZ84, A0A067GZT4, A0A067H3Z3, A0A067H8Q2 -> Mixed, incl. Protein SIEVE ELEMENT OCCLUSION, and Peptidase M18, domain 2
A0A067DD01, A0A067DTV0, A0A067EFC4, A0A067EUE5, A0A067FTC1, A0A067GKT9, A0A067GTZ1, A0A067GW89, A0A067GZ84, A0A067GZT4, A0A067H3Z3 -> Mixed, incl. Peptidase M18, domain 2, and Protein SIEVE ELEMENT OCCLUSION
A0A067EFC4, A0A067GKT9, A0A067GW89, A0A067GZT4, A0A067H3Z3 -> Mixed, incl. Peptidase M18, domain 2, and Nuclear migration along microfilament
A0A067DD01, A0A067DTV0, A0A067EUE5, A0A067FTC1, A0A067GZ84 -> Mixed, incl. Peptidase M18, domain 2, and Ion channel regulatory protein UNC-93
A0A067DFU6, A0A067EXH4, A0A067FND2, A0A067FTG1, A0A067FU45, A0A067H8Q2 -> Mixed, incl. PABP, RNA recognition motif 1, and Rab subfamily of small GTPases
A0A067DZ53, A0A067E330, A0A067E7F5, A0A067EGJ4, A0A067EN76, A0A067ER42, A0A067EZC5, A0A067F139, A0A067F268, A0A067F501, A0A067FMY0, A0A067FT48, A0A067FY88, A0A067G6P8, A0A067GTC3, A0A067H423, A0A067H6A6, A0A067HD83 -> Mixed, incl. Negative regulation of transferase activity, and DHX8/ Prp22, DEXH-box helicase domain
A0A067D0X0, A0A067DJK7, A0A067DRZ1, A0A067DUJ7, A0A067DXN4, A0A067E1Y6, A0A067E3S1, A0A067E505, A0A067EB17, A0A067EBS3, A0A067EDH6, A0A067END0, A0A067EX94, A0A067F3R5, A0A067F6I0, A0A067FCI9, A0A067FKZ0, A0A067G672, A0A067GC80, A0A067GCU4, A0A067GN54, A0A067GUQ9, A0A067H353, A0A067H660 -> Mostly uncharacterized, incl. Protein IN CHLOROPLAST ATPASE BIOGENESIS, and Beta-carotene isomerase D27-like
A0A067D0X0, A0A067DJK7, A0A067DRZ1, A0A067DUJ7, A0A067E505, A0A067EB17, A0A067EBS3, A0A067EDH6, A0A067EX94, A0A067F3R5, A0A067F6I0, A0A067FCI9, A0A067FKZ0, A0A067G672, A0A067GC80, A0A067GCU4, A0A067H660 -> Mostly uncharacterized, incl. Protein IN CHLOROPLAST ATPASE BIOGENESIS, and bis(5-adenosyl)-pentaphosphatase activity
A0A067D0X0, A0A067DJK7, A0A067DUJ7, A0A067E505, A0A067EB17, A0A067EBS3, A0A067EDH6, A0A067F3R5, A0A067FCI9, A0A067FKZ0, A0A067G672, A0A067GC80 -> Mostly uncharacterized, incl. bis(5-adenosyl)-pentaphosphatase activity, and B3 DNA binding domain
A0A067E505, A0A067EB17, A0A067F3R5, A0A067FCI9, A0A067FKZ0 -> bis(5-adenosyl)-pentaphosphatase activity, and Lysosome
